Phytohormone action > jasmonic acid
Medicago truncatula, MapMan bin assignment (PLAZA 5.0)

Identifier: 11.7
Parent bin: Phytohormone action
Child terms with annotated genes: Phytohormone action > jasmonic acid > biosynthesis (25); Phytohormone action > jasmonic acid > perception and signal transduction (5); Phytohormone action > jasmonic acid > conjugation and degradation (12)

Phytohormone action > jasmonic acid > biosynthesis (25):
- Medtr7g077400
- Medtr8g064820
- Medtr5g012920
- Medtr3g079450
- Medtr4g125470
- Medtr8g039720
- Medtr1g034320
- Medtr4g100640
- Medtr3g479460
- Medtr1g026310
- Medtr7g081645
- Medtr4g068550
- Medtr6g017165
- Medtr5g053950
- Medtr8g080230
- Medtr4g069020
- Medtr7g417750
- Medtr8g030920
- Medtr6g017155
- Medtr1g021652
- Medtr4g066170
- Medtr8g020970
- Medtr3g079420
- Medtr3g111530
- Medtr1g034330

Phytohormone action > jasmonic acid > perception and signal transduction (5):
- Medtr3g070140
- Medtr5g013515
- Medtr5g013520
- Medtr5g013530
- Medtr5g081870

Phytohormone action > jasmonic acid > conjugation and degradation (12):
- Medtr8g027965
- Medtr7g029275
- Medtr2g086040
- Medtr1g022465
- Medtr4g054920
- Medtr8g027955
- Medtr7g117110
- Medtr8g027920
- Medtr1g060550
- Medtr1g022455
- Medtr3g080580
- Medtr8g027970
